Organism: Drosophila ananassae. Proteins placed by automatic annotation (unreviewed entries).

Sub-pathway: FMN from riboflavin (ATP route)
Step 1 of 1: riboflavin kinase (EC 2.7.1.26). Genes: Dana\GF16845 (GF16845, B3LXG1)
  riboflavin + ATP = FMN + ADP + H(+) [RHEA:14357]

Pathway: FMN biosynthesis (cofactor biosynthesis) in Drosophila ananassae.
